AGORA2 Eggerthellaceae bacterium AT8: Fatty acid synthesis
Organism: Eggerthellaceae bacterium AT8
71 reactions and 15 genes.

reaction | equation | compartment | EC | gene rule | PMID
12-methyl-3-hydroxy-tetra-decanoyl-ACP hydro-lyase | 12-methyl-3-hydroxy-tetra-decanoyl-ACP -> 12-methyl-trans-tetra-dec-2-enoyl-ACP + H2O | cytosol | 4.2.1.59 | BN3270_RS03350 | -
13-methyl-3-hydroxy-tetra-decanoyl-ACP hydro-lyase | 13-methyl-3-hydroxy-tetra-decanoyl-ACP -> 13-methyl-trans-tetra-dec-2-enoyl-ACP + H2O | cytosol | 4.2.1.59 | BN3270_RS03350 | -
3-hydroxyacyl-[acyl-carrier-protein] dehydratase (n-C14:1) | (R)-3-hydroxy-cis-myristol-7-eoyl-[acyl-carrier protein] -> H2O + trans-3-cis-7-myristoleoyl-[acyl-carrier protein] | cytosol | 4.2.1.59 | BN3270_RS03350 | -
3-hydroxyacyl-[acyl-carrier-protein] dehydratase (n-C18:1) | (R)-3-hydroxy-cis-vacc-11-enoyl-[acyl-carrier protein] -> H2O + trans-3-cis-11-vacceoyl-[acyl-carrier protein] | cytosol | 4.2.1.59 | BN3270_RS03350 | -
6-methyl-3-hydroxy-octanoyl-ACP hydro-lyase | 6-methyl-3-hydroxy-octanoyl-ACP -> 6-methyl-trans-oct-2-enoyl-ACP + H2O | cytosol | 4.2.1.59 | BN3270_RS03350 | -
7-methyl-3-hydroxy-octanoyl-ACP hydro-lyase | 7-methyl-3-hydroxy-octanoyl-ACP -> 7-methyl-trans-oct-2-enoyl-ACP + H2O | cytosol | 4.2.1.59 | BN3270_RS03350 | -
9-methyl-3-hydroxy-decanoyl-ACP hydro-lyase | 9-methyl-3-hydroxy-decanoyl-ACP -> 9-methyl-trans-dec-2-enoyl-ACP + H2O | cytosol | 4.2.1.59 | BN3270_RS03350 | -
acyl-CoA dehydrogenase (hexanoyl-CoA) | FAD + Hexanoyl-CoA (n-C6:0CoA) <-> FADH2 + trans-Hex-2-enoyl-CoA | cytosol | 1.3.99.3 | BN3270_RS03800 or BN3270_RS03785 or BN3270_RS07500 or BN3270_RS07450 or BN3270_RS07475 | -
3-hydroxyacyl-CoA dehydratase (3-hydroxyhexanoyl-CoA) | (S)-3-Hydroxyhexanoyl-CoA <-> H2O + trans-Hex-2-enoyl-CoA | cytosol | 4.2.1.17 | BN3270_RS05095 | -
acyl-CoA dehydrogenase (octanoyl-CoA) | FAD + Octanoyl-CoA (n-C8:0CoA) <-> FADH2 + trans-Oct-2-enoyl-CoA | cytosol | 1.3.3.6, 1.3.8.7, 1.3.8.8 | BN3270_RS07450 or BN3270_RS07475 or BN3270_RS07500 or BN3270_RS03785 or BN3270_RS03800 | -
3-hydroxyacyl-CoA dehydratase (3-hydroxyoctanoyl-CoA) | (S)-3-Hydroxyoctanoyl-CoA <-> H2O + trans-Oct-2-enoyl-CoA | cytosol | 4.2.1.17 | BN3270_RS05095 | -
acyl-CoA dehydrogenase (decanoyl-CoA) | Decanoyl-CoA (n-C10:0CoA) + FAD <-> trans-Dec-2-enoyl-CoA + FADH2 | cytosol | 1.3.99.3 | BN3270_RS07500 or BN3270_RS07475 or BN3270_RS07450 or BN3270_RS03800 or BN3270_RS03785 | -
3-hydroxyacyl-CoA dehydratase (3-hydroxydecanoyl-CoA) | (S)-3-Hydroxydecanoyl-CoA <-> trans-Dec-2-enoyl-CoA + H2O | cytosol | 4.2.1.17 | BN3270_RS05095 | -
acyl-CoA dehydrogenase (dodecanoyl-CoA) | Dodecanoyl-CoA (n-C12:0CoA) + FAD <-> trans-Dodec-2-enoyl-CoA + FADH2 | cytosol | 1.3.3.6, 1.3.8.7, 1.3.8.8 | BN3270_RS07450 or BN3270_RS07475 or BN3270_RS07500 or BN3270_RS03785 or BN3270_RS03800 | -
3-hydroxyacyl-CoA dehydratase (3-hydroxydodecanoyl-CoA) | (S)-3-Hydroxydodecanoyl-CoA <-> trans-Dodec-2-enoyl-CoA + H2O | cytosol | 4.2.1.17 | BN3270_RS05095 | -
enoyl-[acyl-carrier-protein] reductase (NADH) (n-C10:0) | H+ + NADH + trans-Dec-2-enoyl-[acyl-carrier protein] -> Decanoyl-ACP (n-C10:0ACP) + NAD+ | cytosol | 1.3.1.9 | BN3270_RS03370 | -
3-oxoacyl-[acyl-carrier-protein] synthase (n-C12:0) | Decanoyl-ACP (n-C10:0ACP) + H+ + Malonyl-[acyl-carrier protein] -> 3-Oxododecanoyl-[acyl-carrier protein] + acyl carrier protein + CO2 | cytosol | 2.3.1.41 | BN3270_RS03355 | -
3-oxoacyl-[acyl-carrier-protein] reductase (n-C12:0) | 3-Oxododecanoyl-[acyl-carrier protein] + H+ + NADPH <-> (R)-3-Hydroxydodecanoyl-[acyl-carrier protein] + NADP+ | cytosol | 1.1.1.100 | BN3270_RS03360 | -
3-hydroxyacyl-[acyl-carrier-protein] dehydratase (n-C12:0) | (R)-3-Hydroxydodecanoyl-[acyl-carrier protein] -> H2O + trans-Dodec-2-enoyl-[acyl-carrier protein] | cytosol | 4.2.1.59 | BN3270_RS03350 | -
enoyl-[acyl-carrier-protein] reductase (NADH) (n-C12:0) | H+ + NADH + trans-Dodec-2-enoyl-[acyl-carrier protein] -> Dodecanoyl-ACP (n-C12:0ACP) + NAD+ | cytosol | 1.3.1.9 | BN3270_RS03370 | -
3-oxoacyl-[acyl-carrier-protein] synthase (n-C14:0) | Dodecanoyl-ACP (n-C12:0ACP) + H+ + Malonyl-[acyl-carrier protein] -> 3-Oxotetradecanoyl-[acyl-carrier protein] + acyl carrier protein + CO2 | cytosol | 2.3.1.41 | BN3270_RS03355 | -
3-oxoacyl-[acyl-carrier-protein] reductase (n-C14:0) | 3-Oxotetradecanoyl-[acyl-carrier protein] + H+ + NADPH <-> (R)-3-Hydroxytetradecanoyl-[acyl-carrier protein] + NADP+ | cytosol | 1.1.1.100 | BN3270_RS03360 | -
3-hydroxyacyl-[acyl-carrier-protein] dehydratase (n-C14:0) | (R)-3-Hydroxytetradecanoyl-[acyl-carrier protein] -> H2O + trans-Tetradec-2-enoyl-[acyl-carrier protein] | cytosol | 4.2.1.59 | BN3270_RS03350 | -
enoyl-[acyl-carrier-protein] reductase (NADH) (n-C14:0) | H+ + NADH + trans-Tetradec-2-enoyl-[acyl-carrier protein] -> Myristoyl-ACP (n-C14:0ACP) + NAD+ | cytosol | 1.3.1.9 | BN3270_RS03370 | -
3-oxoacyl-[acyl-carrier-protein] synthase (n-C16:0) | H+ + Malonyl-[acyl-carrier protein] + Myristoyl-ACP (n-C14:0ACP) -> 3-Oxohexadecanoyl-[acyl-carrier protein] + acyl carrier protein + CO2 | cytosol | 2.3.1.41 | BN3270_RS03355 | -
3-oxoacyl-[acyl-carrier-protein] reductase (n-C16:0) | 3-Oxohexadecanoyl-[acyl-carrier protein] + H+ + NADPH <-> R-3-hydroxypalmitoyl-[acyl-carrier protein] + NADP+ | cytosol | 1.1.1.100 | BN3270_RS03360 | -
acyl-[acyl-carrier-protein] synthetase  (n-C14:1) | acyl carrier protein + ATP + tetradecenoate (n-C14:1) -> AMP + Diphosphate + cis-tetradec-7-enoyl-[acyl-carrier protein] (n-C14:1) | cytosol | 6.2.1.20 | BN3270_RS08765 | -
acyl-[acyl-carrier-protein] synthetase  (n-C16:1) | acyl carrier protein + ATP + Hexadecenoate (n-C16:1) -> AMP + cis-hexadec-9-enoyl-[acyl-carrier protein] (n-C16:1) + Diphosphate | cytosol | - | BN3270_RS08765 | -
acyl-[acyl-carrier-protein] synthetase  (n-C12:0) | acyl carrier protein + ATP + laurate -> AMP + Dodecanoyl-ACP (n-C12:0ACP) + Diphosphate | cytosol | 6.2.1.20 | BN3270_RS08765 | -
acyl-[acyl-carrier-protein] synthetase  (n-C10:0) | acyl carrier protein + ATP + Decanoate (n-C10:0) -> AMP + Decanoyl-ACP (n-C10:0ACP) + Diphosphate | cytosol | 6.2.1.20 | BN3270_RS08765 | -
enoyl-[acyl-carrier-protein] reductase (NADH) (n-C16:0) | H+ + NADH + trans-Hexadec-2-enoyl-[acyl-carrier protein] -> NAD+ + Palmitoyl-ACP (n-C16:0ACP) | cytosol | 1.3.1.9 | BN3270_RS03370 | -
3-oxoacyl-[acyl-carrier-protein] synthase (n-C18:0) | H+ + Malonyl-[acyl-carrier protein] + Palmitoyl-ACP (n-C16:0ACP) -> 3-Oxooctadecanoyl-[acyl-carrier protein] + acyl carrier protein + CO2 | cytosol | 2.3.1.41 | BN3270_RS03355 | -
3-oxoacyl-[acyl-carrier-protein] reductase (n-C18:0) | 3-Oxooctadecanoyl-[acyl-carrier protein] + H+ + NADPH <-> (R)-3-Hydroxyoctadecanoyl-[acyl-carrier protein] + NADP+ | cytosol | 1.1.1.100 | BN3270_RS03360 | -
3-hydroxyacyl-[acyl-carrier-protein] dehydratase (n-C18:0) | (R)-3-Hydroxyoctadecanoyl-[acyl-carrier protein] -> H2O + trans-octadec-2-enoyl-[acyl-carrier protein] | cytosol | 4.2.1.59 | BN3270_RS03350 | -
enoyl-[acyl-carrier-protein] reductase (NADH) (n-C18:0) | H+ + NADH + trans-octadec-2-enoyl-[acyl-carrier protein] -> NAD+ + Octadecanoyl-ACP (n-C18:0ACP) | cytosol | 1.3.1.9 | BN3270_RS03370 | -
3-hydroxyacyl-CoA dehydratase (3-hydroxyisobutyryl-CoA) | 2-Methylprop-2-enoyl-CoA + H2O -> (S)-3-Hydroxyisobutyryl-CoA | cytosol | 4.2.1.17 | BN3270_RS05095 | -
3-hydroxyacyl-CoA dehydratase (3-hydroxytetradecanoyl-CoA) | (S)-3-Hydroxytetradecanoyl-CoA <-> H2O + trans-Tetradec-2-enoyl-CoA | cytosol | 4.2.1.17 | BN3270_RS05095 | -
acyl-CoA dehydrogenase (tetradecanoyl-CoA) | FAD + Tetradecanoyl-CoA (n-C14:0CoA) <-> FADH2 + trans-Tetradec-2-enoyl-CoA | cytosol | 1.3.3.6, 1.3.8.7, 1.3.8.8 | BN3270_RS03785 or BN3270_RS03800 or BN3270_RS07450 or BN3270_RS07475 or BN3270_RS07500 | -
3-hydroxyacyl-CoA dehydratase (3-hydroxyhexadecanoyl-CoA) | (S)-3-Hydroxyhexadecanoyl-CoA <-> H2O + trans-Hexadec-2-enoyl-CoA | cytosol | 4.2.1.17 | BN3270_RS05095 | -
acyl-CoA dehydrogenase (hexadecanoyl-CoA) | FAD + Palmitoyl-CoA (n-C16:0CoA) <-> FADH2 + trans-Hexadec-2-enoyl-CoA | cytosol | 1.3.3.6, 1.3.8.7, 1.3.8.8 | BN3270_RS07500 or BN3270_RS07450 or BN3270_RS07475 or BN3270_RS03800 or BN3270_RS03785 | -
2-Methylprop-2-enoyl-CoA (2-Methylbut-2-enoyl-CoA) | 2-methylcrotonoyl-CoA(4-) + H2O <-> (2S,3S)-3-hydroxy-2-methylbutanoyl-CoA(4-) | cytosol | 4.2.1.17 | BN3270_RS05095 | -
3-hydroxyacyl-CoA dehydrogenase (2-Methylacetoacetyl-CoA) | (2S,3S)-3-hydroxy-2-methylbutanoyl-CoA(4-) + NAD+ <-> 2-methylacetoacetyl-CoA(4-) + H+ + NADH | cytosol | 1.1.1.35 | BN3270_RS04760 | -
Fatty-Acid- Coenzyme A Ligase (Tetradecanoate) | ATP + CoA + tetradecanoate (n-C14:0) -> AMP + Diphosphate + Tetradecanoyl-CoA (n-C14:0CoA) | cytosol | 6.2.1.3 | BN3270_RS02720 or BN3270_RS07440 or BN3270_RS07105 | -
C160 Fatty Acid Activation | ATP + CoA + Hexadecanoate (n-C16:0) -> AMP + Palmitoyl-CoA (n-C16:0CoA) + Diphosphate | cytosol | 6.2.1.3 | BN3270_RS02720 or BN3270_RS07105 or BN3270_RS07440 | -
Fatty-Acid- Coenzyme A Ligase (Hexadecenoate) | ATP + CoA + Hexadecenoate (n-C16:1) <-> AMP + Hexadecenoyl-CoA (n-C16:1CoA) + Diphosphate | cytosol | - | BN3270_RS07440 or BN3270_RS07105 or BN3270_RS02720 | -
C180 Fatty Acid Activation | ATP + CoA + octadecanoate (n-C18:0) -> AMP + Diphosphate + Stearoyl-CoA (n-C18:0CoA) | cytosol | 6.2.1.3 | BN3270_RS07440 or BN3270_RS07105 or BN3270_RS02720 | -
C181 Fatty Acid Activation | ATP + CoA + octadecenoate (n-C18:1) -> AMP + Octadecenoyl-CoA (n-C18:1CoA) + Diphosphate | cytosol | 6.2.1.3 | BN3270_RS07440 or BN3270_RS07105 or BN3270_RS02720 | -
fatty-acid--CoA ligase (ANTEISO15) | ATP + CoA + Fatty acid (Anteiso-C15:0) <-> fa4coa,Anteiso-C15:0 CoA Anteisopentadecanoyl-CoA + AMP + Diphosphate | cytosol | 6.2.1.3 | BN3270_RS07105 or BN3270_RS07440 or BN3270_RS02720 | -
fatty-acid--CoA ligase (ANTEISO17) | ATP + CoA + Fatty acid (Anteiso-C17:0) <-> fa12coa,Anteiso-C17:0 CoA Anteisoheptadecanoyl-CoA + AMP + Diphosphate | cytosol | 6.2.1.3 | BN3270_RS07440 or BN3270_RS07105 or BN3270_RS02720 | -
fatty-acid--CoA ligase (ISO14) | ATP + CoA + Fatty acid (Iso-C14:0) <-> AMP + fa1coa,Iso-C14:0 CoA Isotetradecanoyl-CoA + Diphosphate | cytosol | 6.2.1.3 | BN3270_RS07440 or BN3270_RS07105 or BN3270_RS02720 | -
fatty-acid--CoA ligase (ISO15) | ATP + CoA + Fatty acid (Iso-C15:0) <-> AMP + fa3coa,Iso-C15:0 CoA Isopentadecanoyl-CoA + Diphosphate | cytosol | 6.2.1.3 | BN3270_RS02720 or BN3270_RS07440 or BN3270_RS07105 | -
fatty-acid--CoA ligase (ISO16) | ATP + CoA + Fatty acid (iso-C16:0) <-> AMP + fa6coa,Iso-C16:0 CoA Isohexadecanoyl-CoA + Diphosphate | cytosol | 6.2.1.3 | BN3270_RS07105 or BN3270_RS07440 or BN3270_RS02720 | -
fatty-acid--CoA ligase (ISO17) | ATP + CoA + Fatty acid (Iso-C17:0) <-> AMP + fa11coa, Iso-C17:0 CoA Isoheptadecanoyl-CoA + Diphosphate | cytosol | 6.2.1.3 | BN3270_RS07440 or BN3270_RS07105 or BN3270_RS02720 | -
3-hydroxyacyl-CoA dehydrogenase (acetoacetyl-CoA) | Acetoacetyl-CoA + H+ + NADH <-> (S)-3-hydroxybutanoyl-CoA(4-) + NAD+ | cytosol | 1.1.1.35 | BN3270_RS04760 or BN3270_RS05095 | -
3-hydroxyacyl-CoA dehydratase (3-hydroxybutanoyl-CoA) | (S)-3-hydroxybutanoyl-CoA(4-) <-> crotonoyl-CoA(4-) + H2O | cytosol | 4.2.1.17 | BN3270_RS05095 | -
3-hydroxyacyl-CoA dehydrogenase (3-oxohexanoyl-CoA) | 3-Oxohexanoyl-CoA + H+ + NADH <-> (S)-3-Hydroxyhexanoyl-CoA + NAD+ | cytosol | 1.1.1.35 | BN3270_RS04760 | -
3-hydroxyadipyl-CoA dehydrogenase (NADH) | (3S)-3-Hydroxyadipyl-CoA + NAD+ -> H+ + NADH + 3-Oxoadipyl-CoA | cytosol | 1.1.1.35 | BN3270_RS04760 | -
beta-ketoacyl-ACP synthase | Acetyl-ACP + H+ + Malonyl-[acyl-carrier protein] -> acyl carrier protein + Acetoacetyl-ACP + CO2 | cytosol | 2.3.1.41 | BN3270_RS03355 | -
3-oxoacyl-[acyl-carrier-protein] reductase (n-C4:0) | Acetoacetyl-ACP + H+ + NADPH <-> (3R)-3-Hydroxyacyl-[acyl-carrier protein] + NADP+ | cytosol | 1.1.1.100 | BN3270_RS03360 | -
3-hydroxyacyl-[acyl-carrier-protein] dehydratase (n-C4:0) | (3R)-3-Hydroxyacyl-[acyl-carrier protein] -> But-2-enoyl-[acyl-carrier protein] + H2O | cytosol | 4.2.1.59 | BN3270_RS03350 | -
enoyl-[acyl-carrier-protein] reductase (NADH) (n-C4:0) | But-2-enoyl-[acyl-carrier protein] + H+ + NADH -> Butyryl-ACP (n-C4:0ACP) + NAD+ | cytosol | 1.3.1.9 | BN3270_RS03370 | -
3-oxoacyl-[acyl-carrier-protein] synthase (n-C6:0) | Butyryl-ACP (n-C4:0ACP) + H+ + Malonyl-[acyl-carrier protein] -> 3-Oxohexanoyl-[acyl-carrier protein] + acyl carrier protein + CO2 | cytosol | 2.3.1.41 | BN3270_RS03355 | -
3-oxoacyl-[acyl-carrier-protein] reductase (n-C6:0) | 3-Oxohexanoyl-[acyl-carrier protein] + H+ + NADPH <-> (R)-3-Hydroxyhexanoyl-[acyl-carrier protein] + NADP+ | cytosol | 1.1.1.100 | BN3270_RS03360 | -
3-hydroxyacyl-[acyl-carrier-protein] dehydratase (n-C6:0) | (R)-3-Hydroxyhexanoyl-[acyl-carrier protein] -> H2O + trans-Hex-2-enoyl-[acyl-carrier protein] | cytosol | 4.2.1.59 | BN3270_RS03350 | -
enoyl-[acyl-carrier-protein] reductase (NADH) (n-C6:0) | H+ + NADH + trans-Hex-2-enoyl-[acyl-carrier protein] -> Hexanoyl-ACP (n-C6:0ACP) + NAD+ | cytosol | 1.3.1.9 | BN3270_RS03370 | -
3-oxoacyl-[acyl-carrier-protein] synthase (n-C8:0) | H+ + Hexanoyl-ACP (n-C6:0ACP) + Malonyl-[acyl-carrier protein] -> 3-Oxooctanoyl-[acyl-carrier protein] + acyl carrier protein + CO2 | cytosol | 2.3.1.41 | BN3270_RS03355 | -
3-oxoacyl-[acyl-carrier-protein] reductase (n-C8:0) | 3-Oxooctanoyl-[acyl-carrier protein] + H+ + NADPH <-> (R)-3-Hydroxyoctanoyl-[acyl-carrier protein] + NADP+ | cytosol | 1.1.1.100 | BN3270_RS03360 | -
3-hydroxyacyl-[acyl-carrier-protein] dehydratase (n-C8:0) | (R)-3-Hydroxyoctanoyl-[acyl-carrier protein] -> H2O + trans-Oct-2-enoyl-[acyl-carrier protein] | cytosol | 4.2.1.59 | BN3270_RS03350 | -
enoyl-[acyl-carrier-protein] reductase (NADH) (n-C8:0) | H+ + NADH + trans-Oct-2-enoyl-[acyl-carrier protein] -> NAD+ + Octanoyl-ACP (n-C8:0ACP) | cytosol | 1.3.1.9 | BN3270_RS03370 | -
3-oxoacyl-[acyl-carrier-protein] synthase (n-C10:0) | H+ + Malonyl-[acyl-carrier protein] + Octanoyl-ACP (n-C8:0ACP) -> 3-Oxodecanoyl-[acyl-carrier protein] + acyl carrier protein + CO2 | cytosol | 2.3.1.41 | BN3270_RS03355 | -
3-oxoacyl-[acyl-carrier-protein] reductase (n-C10:0) | 3-Oxodecanoyl-[acyl-carrier protein] + H+ + NADPH <-> (R)-3-Hydroxydecanoyl-[acyl-carrier protein] + NADP+ | cytosol | 1.1.1.100 | BN3270_RS03360 | -

Genes: BN3270_RS03350, BN3270_RS03360, BN3270_RS03355, BN3270_RS08765, BN3270_RS03800, BN3270_RS03785, BN3270_RS07500, BN3270_RS07450, BN3270_RS07475, BN3270_RS03370, BN3270_RS05095, BN3270_RS02720, BN3270_RS07440, BN3270_RS07105, BN3270_RS04760